EMBL GEMs Caldanaerobius fijiensis DSM 17918: Pyrimidine metabolism
Organism: Caldanaerobius fijiensis DSM 17918
3 reactions and 3 genes.
The model file names no subsystems; reactions are grouped by the subsystem or pathway that their identifiers have in BiGG, VMH, KEGG or MetaCyc, so a group may be only a fragment of its pathway.

1. DCMP deaminase, EC 3.5.4.12
   DCMP + H+ + H2O <=> DUMP + Ammonium  (cytosol)
   Genes: WP_073341500.1

2. Pyrimidine-nucleoside phosphorylase (cytosine), EC 2.4.2.2
   Cytosine + Alpha-D-Ribose 1-phosphate => Cytidine + Phosphate  (cytosol)
   Genes: WP_073341281.1

3. Uridine kinase (ITP:Uridine), EC 2.7.1.48
   ITP + Uridine => H+ + IDP + UMP  (cytosol)
   Genes: WP_084110760.1

Genes: WP_073341500.1, WP_073341281.1, WP_084110760.1